One subsystem of AGORA2 Photorhabdus luminescens BA1, a genome-scale metabolic model of Photorhabdus luminescens BA1, version 2.01: 3 reactions and 3 genes.
Reactions are grouped by the subsystem they have in other AGORA2 strains.

reaction | equation | compartment | EC | gene rule | PMID
Adenine Phosphoribosyltransferase | Adenine + 5-Phospho-alpha-D-ribose 1-diphosphate → AMP + Diphosphate | cytoplasm | 2.4.2.7, 2.4.2.8 | BA1DRAFT_RS00295 | -
Guanine Phosphoribosyltransferase | Guanine + 5-Phospho-alpha-D-ribose 1-diphosphate → GMP + Diphosphate | cytoplasm | 2.4.2.22, 2.4.2.7, 2.4.2.8 | BA1DRAFT_RS19465 or BA1DRAFT_RS05300 | -
Hypoxanthine Phosphoribosyltransferase (Hypoxanthine) | Hypoxanthine + 5-Phospho-alpha-D-ribose 1-diphosphate → IMP + Diphosphate | cytoplasm | 2.4.2.8 | BA1DRAFT_RS19465 | -

Genes: BA1DRAFT_RS00295, BA1DRAFT_RS19465, BA1DRAFT_RS05300

Subsystem: Nucleotide salvage pathway